L-arginine degradation via ADI pathway in Nocardioides panaciterrulae

Class: Amino-acid degradation. Proteins placed by automatic annotation (unreviewed entries).

Sub-pathway: carbamoyl phosphate from L-arginine
Step 1 of 2: arginine deiminase (EC 3.5.3.6). Genes: arcA (BJZ21_003926, A0A7Y9E9S8)
  L-arginine + H2O = L-citrulline + NH4(+) [RHEA:19597]
